Hepatitis B - Ovis canadensis (bighorn sheep)
KEGG pathway ocan05161
Organism: Ovis canadensis (bighorn sheep) (Eukaryotes > Animals > Mammals > Artiodactyla)
Genes are placed on KEGG's reference pathway by orthology. The organism may not use every step.
Only part of this genome's gene assignments is listed here.
Class: Human Diseases > Infectious disease: viral

[Interactions and regulation (reference wiring, genes placed by orthology)]
  TGFB1/TGFB2/TGFB3 activates TGFBR2.
  MAPK8/MAPK9/MAPK10 activates SMAD3 by phosphorylation.
  SMAD3 changes state to SMAD3.
  SMAD3 induces expression of MYC.
  SMAD3 induces expression of CDKN1A.
  NFKB1 inhibits NFKB1/RELA.
  NFKB1/RELA induces expression of BCL2.
  NFKB1/RELA dissociates from NFKBIA.
  FASLG activates FAS.
  FAS activates FADD.
  FADD activates CASP8.
  CASP8 activates BID and CASP3.
  PIK3CD group (PIK3CD, PIK3CA, PIK3CB, PIK3R1, PIK3R2, PIK3R3) indirectly activates AKT3/AKT2/AKT1 by phosphorylation.
  AKT3/AKT2/AKT1 activates CHUK/IKBKB/IKBKG by phosphorylation.
  AKT3/AKT2/AKT1 inhibits BAD by phosphorylation.
  CHUK/IKBKB/IKBKG activates NFKBIA.
  TP53 induces expression of BAX, FAS and CDKN1A.
  CDKN1A inhibits the complex of CCNE1/CCNE2 + CDK2 and the complex of CDK2 + CCNA2/CCNA1.
  The complex of CCNE1/CCNE2 + CDK2 activates RB1.
  RB1 dissociates from E2F1/E2F2.
  BCL2 inhibits BAX.
  APAF1 activates CASP9.
  CASP9 activates CASP3.
  CCNE1/CCNE2 dissociates from RB1.
  JAK1 group (JAK1, JAK2, JAK3, TYK2) activates STAT1 group (STAT1, STAT2, STAT4, STAT5B, STAT6, 138447591 [STAT5A]) and STAT3 by phosphorylation.
  MAPK8/MAPK9/MAPK10 activates JUN and SMAD4.
  NFATC1/NFATC3/NFATC4 induces expression of TNF.
  Calcium cation activates PTK2B.
  PTK2B activates SRC.
  SRC activates GRB2.
  GRB2 activates SOS1/SOS2.
  SOS1/SOS2 activates KRAS/NRAS.
  KRAS/NRAS activates ARAF/BRAF/RAF1.
  ARAF/BRAF/RAF1 activates MAP2K1/MAP2K2 by phosphorylation.
  MAP2K1/MAP2K2 activates MAPK1/MAPK3 by phosphorylation.
  MAPK1/MAPK3 indirectly activates CREB1 group (CREB1, CREB3L4, CREB3L1, CREB3, CREB3L2, CREB3L3, ATF4, CREB5, ATF6B, 138445340 [ATF4]) by phosphorylation.
  PRKCA/PRKCB/PRKCG activates ARAF/BRAF/RAF1.
  NFKBIA dissociates from NFKB1/RELA.
  CREB1 group induces expression of CXCL8 and PCNA.
  TLR2 activates the complex of MYD88 + TIRAP.
  The complex of MYD88 + TIRAP activates IRAK4.
  IRAK4 activates TIRAP.
  NFKB1/RELA induces expression of TNF and IL6.
  IRAK4 activates TRAF6.
  TRAF6 activates TAB1.
  TLR3 activates TICAM1.
  TICAM1 activates TRAF3.
  TRAF3 activates TBK1.
  MAP3K7 activates CHUK/IKBKB/IKBKG, MAP2K1/MAP2K2, MAP2K3 and MAP2K4/MAP2K7/138435546 [MAP2K4] by phosphorylation.
  CHUK/IKBKB/IKBKG phosphorylates NFKBIA.
  MAP2K3 activates MAPK13/MAPK11/MAPK12 by phosphorylation.
  MAPK13/MAPK11/MAPK12 activates MAPK8 group (MAPK8, MAPK9, MAPK10, JUN).
  MAP2K1/MAP2K2 activates MAPK13/MAPK11/MAPK12 and MAPK8/MAPK9/MAPK10 by phosphorylation.
  MAPK8/MAPK9/MAPK10 activates SRC.
  MAPK8/MAPK9/MAPK10 activates MAPK8 group by phosphorylation.
  RIGI activates MAVS.
  MAVS activates TRAF3.
  IFIH1 activates MAVS.
  The complex of STAT1 + STAT2 induces expression of MYD88.
  TBK1 activates IRF3 by phosphorylation.
  IRF3 induces expression of 138432671 [IFNB]/138432675 [IFNB]/138434580 [IFNB].

[Genes]
  PIK3CD (138416502): phosphatidylinositol-4,5-bisphosphate 3-kinase catalytic subunit alpha/beta/delta [K00922; EC 2.7.1.153]
  PIK3CA (138423491): phosphatidylinositol-4,5-bisphosphate 3-kinase catalytic subunit alpha/beta/delta [K00922; EC 2.7.1.153]
  PIK3CB (138425832): phosphatidylinositol-4,5-bisphosphate 3-kinase catalytic subunit alpha/beta/delta [K00922; EC 2.7.1.153]
  APAF1 (138437572): apoptotic protease-activating factor [K02084]
  BAD (138426998): Bcl-2-antagonist of cell death [K02158]
  BAX (138419063): apoptosis regulator BAX [K02159]
  BCL2 (138428422): apoptosis regulator Bcl-2 [K02161]
  CASP3 (138431063): caspase 3 [K02187; EC 3.4.22.56]
  CDK2 (138437540): cyclin-dependent kinase 2 [K02206; EC 2.7.11.22]
  FADD (138427215): FAS-associated death domain protein [K02373]
  NFKB1 (138442363): nuclear factor NF-kappa-B p105 subunit [K02580]
  PIK3R1 (138421834): phosphoinositide-3-kinase regulatory subunit alpha/beta/delta [K02649]
  PIK3R2 (138440105): phosphoinositide-3-kinase regulatory subunit alpha/beta/delta [K02649]
  PIK3R3 (138440360): phosphoinositide-3-kinase regulatory subunit alpha/beta/delta [K02649]
  PRKCA (138414601): classical protein kinase C alpha type [K02677; EC 2.7.11.13]
  SOS1 (138437019): son of sevenless [K03099]
  SOS2 (138443553): son of sevenless [K03099]
  TNF (138425411): tumor necrosis factor superfamily, member 2 [K03156]
  TRAF3 (138423669): TNF receptor-associated factor 3 [K03174]
  TRAF6 (138421202): TNF receptor-associated factor 6 [K03175; EC 2.3.2.27]
  GRB2 (138414544): growth factor receptor-bound protein 2 [K04364]
  BRAF (138439564): B-Raf proto-oncogene serine/threonine-protein kinase [K04365; EC 2.7.11.1]
  RAF1 (138424298): RAF proto-oncogene serine/threonine-protein kinase [K04366; EC 2.7.11.1]
  MAP2K1 (138444295): mitogen-activated protein kinase kinase 1 [K04368; EC 2.7.12.2]
  MAP2K2 (138440265): mitogen-activated protein kinase kinase 2 [K04369; EC 2.7.12.2]
  MAPK1 (138422868): mitogen-activated protein kinase 1/3 [K04371; EC 2.7.11.24]
  MAPK3 (138428981): mitogen-activated protein kinase 1/3 [K04371; EC 2.7.11.24]
  ATF4 (138437921): cyclic AMP-dependent transcription factor ATF-4 [K04374]
  138445340: cyclic AMP-dependent transcription factor ATF-4 [K04374]
  ELK1 (138931046): ETS domain-containing protein Elk-1 [K04375]
  MYC (138446185): Myc proto-oncogene protein [K04377]
  FOS (138443198): proto-oncogene protein c-fos [K04379]
  TGFBR2 (138424413): TGF-beta receptor type-2 [K04388; EC 2.7.11.30]
  FASLG (138416478): tumor necrosis factor ligand superfamily member 6 [K04389]
  FAS (138427847): tumor necrosis factor receptor superfamily member 6 [K04390]
  CASP8 (138434119): caspase 8 [K04398; EC 3.4.22.61]
  CASP9 (138416571): caspase 9 [K04399; EC 3.4.22.62]
  TAB1 (138436117): TAK1-binding protein 1 [K04403]
  TAB2 (138444933): TAK1-binding protein 2 [K04404]
  MAP3K7 (138444800): mitogen-activated protein kinase kinase kinase 7 [K04427; EC 2.7.11.25]
  138435546: mitogen-activated protein kinase kinase 4 [K04430; EC 2.7.12.2]
  MAP2K4 (138447528): mitogen-activated protein kinase kinase 4 [K04430; EC 2.7.12.2]
  MAP2K7 (138440220): mitogen-activated protein kinase kinase 7 [K04431; EC 2.7.12.2]
  MAP2K3 (138415043): mitogen-activated protein kinase kinase 3 [K04432; EC 2.7.12.2]
  MAPK8 (138430308): mitogen-activated protein kinase 8/9/10 (c-Jun N-terminal kinase) [K04440; EC 2.7.11.24]
  MAPK9 (138440071): mitogen-activated protein kinase 8/9/10 (c-Jun N-terminal kinase) [K04440; EC 2.7.11.24]
  MAPK10 (138442181): mitogen-activated protein kinase 8/9/10 (c-Jun N-terminal kinase) [K04440; EC 2.7.11.24]
  MAPK13 (138425840): p38 MAP kinase [K04441; EC 2.7.11.24]
  MAPK11 (138436199): p38 MAP kinase [K04441; EC 2.7.11.24]
  MAPK12 (138436200): p38 MAP kinase [K04441; EC 2.7.11.24]
  NFATC1 (138428491): nuclear factor of activated T-cells, cytoplasmic 1 [K04446]
  JAK2 (138433579): Janus kinase 2 [K04447; EC 2.7.10.2]
  JUN (138441758): transcription factor AP-1 [K04448]
  TP53 (138447469): tumor protein p53 [K04451]
  AKT3 (138416431): RAC serine/threonine-protein kinase [K04456; EC 2.7.11.1]
  AKT2 (138418135): RAC serine/threonine-protein kinase [K04456; EC 2.7.11.1]
  AKT1 (138423522): RAC serine/threonine-protein kinase [K04456; EC 2.7.11.1]
  CHUK (138427568): inhibitor of nuclear factor kappa-B kinase subunit alpha [K04467; EC 2.7.11.10]
  CREBBP (138429303): E1A/CREB-binding protein [K04498; EC 2.3.1.48]
  EP300 (138437944): E1A/CREB-binding protein [K04498; EC 2.3.1.48]
  SMAD4 (138428183): mothers against decapentaplegic homolog 4 [K04501]
  STAT3 (138447597): signal transducer and activator of transcription 3 [K04692]
  BID (138437904): BH3 interacting domain death agonist [K04726]
  MYD88 (138424486): myeloid differentiation primary response protein MyD88 [K04729]
  IRAK4 (138437366): interleukin-1 receptor-associated kinase 4 [K04733; EC 2.7.11.1]
  NFKBIA (138423145): NF-kappa-B inhibitor alpha [K04734]
  RELA (138427043): transcription factor p65 [K04735]
  PCNA (138417548): proliferating cell nuclear antigen [K04802]
  TLR3 (138431084): toll-like receptor 3 [K05401]
  TIRAP (138426728): toll-interleukin 1 receptor (TIR) domain-containing adaptor protein [K05403]
  IL6 (138439207): interleukin 6 [K05405]
  TBK1 (138437440): TANK-binding kinase 1 [K05410; EC 2.7.11.10]
  IRF3 (138419084): interferon regulatory factor 3 [K05411]
  138432671: interferon beta-2-like [K05415]
  138432675: interferon beta-2-like [K05415]
  138434580: interferon beta-2 [K05415]
  SRC (138417162): tyrosine-protein kinase Src [K05704; EC 2.7.10.2]
  TICAM1 (138441041): toll-like receptor adapter molecule 1 [K05842]
  CREB1 (138434151): cyclic AMP-responsive element-binding protein 1 [K05870]
  PTK2B (138433375): focal adhesion kinase 2 [K05871; EC 2.7.10.2]
  HSPG2 (138433048): basement membrane-specific heparan sulfate proteoglycan core protein [K06255]
  RB1 (138446487): retinoblastoma-associated protein [K06618]
  CDKN1A (138425505): cyclin-dependent kinase inhibitor 1A [K06625]
  CCNE1 (138418089): G1/S-specific cyclin-E1 [K06626]
  CCNE2 (138445970): G1/S-specific cyclin-E1 [K06626]
  CCNA2 (138442081): cyclin-A [K06627]
  CCNA1 (138446865): cyclin-A [K06627]
  IKBKB (138430744): inhibitor of nuclear factor kappa-B kinase subunit beta [K07209; EC 2.7.11.10]
  IKBKG (138930348): inhibitor of nuclear factor kappa-B kinase subunit gamma [K07210]
  KRAS (138437725): GTPase KRas [K07827]
  NRAS (138446533): GTPase NRas [K07828]
  ARAF (138931044): A-Raf proto-oncogene serine/threonine-protein kinase [K08845; EC 2.7.11.1]
  CREB5 (138438823): cyclic AMP-responsive element-binding protein 5 [K09047]
  CREB3L4 (138415003): cyclic AMP-responsive element-binding protein 3 [K09048]
  CREB3L1 (138420682): cyclic AMP-responsive element-binding protein 3 [K09048]
  CREB3 (138433482): cyclic AMP-responsive element-binding protein 3 [K09048]
  CREB3L2 (138439539): cyclic AMP-responsive element-binding protein 3 [K09048]
  CREB3L3 (138440262): cyclic AMP-responsive element-binding protein 3 [K09048]
  ATF6B (138425510): cyclic AMP-dependent transcription factor ATF-6 beta [K09049]
  E2F2 (138434399): transcription factor E2F2 [K09389]
  CXCL8 (138442165): interleukin 8 [K10030]
  TLR2 (138422149): toll-like receptor 2 [K10159]
  DDB1 (138426553): DNA damage-binding protein 1 [K10610]
  JAK1 (138442403): Janus kinase 1 [K11217; EC 2.7.10.2]
  JAK3 (138440116): Janus kinase 3 [K11218; EC 2.7.10.2]
  TYK2 (138440927): non-receptor tyrosine-protein kinase TYK2 [K11219; EC 2.7.10.2]
  STAT1 (138434050): signal transducer and activator of transcription 1 [K11220]
  STAT2 (138437509): signal transducer and activator of transcription 2 [K11221]
  STAT4 (138434052): signal transducer and activator of transcription 4 [K11222]
  138447591: signal transducer and activator of transcription 5A [K11223]
  STAT5B (138447592): signal transducer and activator of transcription 5B [K11224]
  STAT6 (138437498): signal transducer and activator of transcription 6 [K11225]
  138431433: ATP-dependent RNA helicase DDX3X [K11594; EC 5.6.2.7]
  DDX3X (138930973): ATP-dependent RNA helicase DDX3X [K11594; EC 5.6.2.7]
  RIGI (138432702): ATP-dependent RNA helicase DDX58 [K12646; EC 5.6.2.6]
  IFIH1 (138432791): interferon-induced helicase C domain-containing protein 1 [K12647; EC 5.6.2.6]
  MAVS (138417558): mitochondrial antiviral-signaling protein [K12648]
  TGFB1 (138418887): transforming growth factor beta-1 [K13375]
  TGFB2 (138415998): transforming growth factor beta-2 [K13376]
  TGFB3 (138443922): transforming growth factor beta-3 [K13377]
  SLC10A1 (138443184): solute carrier family 10 (sodium/bile acid cotransporter), member 1 [K14341]
  VDAC3 (138430750): voltage-dependent anion channel protein 3 [K15041]
  YWHAB (138417758): 14-3-3 protein beta/theta/zeta [K16197]
  138433978: 14-3-3 protein beta/theta/zeta [K16197]
  YWHAQ (138436656): 14-3-3 protein beta/theta/zeta [K16197]
  YWHAZ (138445933): 14-3-3 protein beta/theta/zeta [K16197]
  NFATC3 (138418629): nuclear factor of activated T-cells, cytoplasmic 3 [K17333]
  NFATC4 (138443372): nuclear factor of activated T-cells, cytoplasmic 4 [K17334]
  E2F1 (138417659): transcription factor E2F1 [K17454]
  PRKCB (138429162): classical protein kinase C beta type [K19662; EC 2.7.11.13]
  PRKCG (138418278): classical protein kinase C gamma type [K19663; EC 2.7.11.13]
  SMAD3 (138443322): mothers against decapentaplegic homolog 3 [K23605]
